Pathway: Methane metabolism - Actinomyces weissii
KEGG pathway awe00680
Organism: Actinomyces weissii (Prokaryotes > Bacteria > Actinomycetota > Actinomyces)
Genes are placed on KEGG's reference pathway by orthology. The organism may not use every step.
Class: Metabolism > Energy metabolism

Methane is metabolized principally by methanotrophs and methanogens in the global carbon cycle. Methanotrophs consume methane as the only source of carbon, while methanogens produce methane as a metabolic byproduct. Methylotrophs, which are microorganisms that can obtain energy for growth by oxidizing one-carbon compounds, such as methanol and methane, are situated between methanotrophs and methanogens. Methanogens can obtain energy for growth by converting a limited number of substrates to methane under anaerobic conditions. Three types of methanogenic pathways are known: CO2 to methane, methanol to methane, and acetate to methane. Methanogens use 2-mercaptoethanesulfonate (CoM; coenzyme M) as the terminal methyl carrier in methanogenesis and have four enzymes for CoM biosynthesis. Coenzyme B-Coenzyme M heterodisulfide reductase (Hdr), requiring for the final reaction steps of methanogenic pathway, is divided into two types: cytoplasmic HdrABC in most methanogens and membrane-bound HdrED in Methanosarcina species. In methanotrophs and methyltrophs methane is oxidized to form formaldehyde, which is at the diverging point for further oxidation to CO2 for energy source and assimilation for biosynthesis. There are three pathways that convert formaldehyde to C2 or C3 compounds: serine pathway, ribulose monophosphate pathway, and xylulose monophosphate pathway. The first two pathways are found in prokaryotes and the third is found in yeast. As a special case of methylotrophs, various amines can be used as carbon sources in trimethylamine metabolism.

Serine biosynthesis, glycerate-3P => serine (module M00020, complete in this genome)
(1) 3-Phospho-D-glycerate => 3-Phosphonooxypyruvate. 3-Phospho-D-glycerate + NAD+ <=> 3-Phosphonooxypyruvate + NADH + H+ (R01513, EC 1.1.1.95). Catalysed by D-3-phosphoglycerate dehydrogenase / 2-oxoglutarate reductase: JG540_00190.
(2) 3-Phosphonooxypyruvate => O-Phospho-L-serine. O-Phospho-L-serine + 2-Oxoglutarate <=> 3-Phosphonooxypyruvate + L-Glutamate (R04173, EC 2.6.1.52). Catalysed by phosphoserine aminotransferase: serC (JG540_00185).
(3) O-Phospho-L-serine => L-Serine. O-Phospho-L-serine + H2O <=> L-Serine + Orthophosphate (R00582, EC 3.1.3.3). Catalysed by phosphoserine phosphatase: serB (JG540_06045).

Formaldehyde assimilation, ribulose monophosphate pathway (module M00345, partly present)
(1) D-Ribulose 5-phosphate + Formaldehyde => D-arabino-Hex-3-ulose 6-phosphate. Reaction R05338. No gene is listed for this step.
(2) D-arabino-Hex-3-ulose 6-phosphate => D-Fructose 6-phosphate. Reaction R05339. No gene is listed for this step.
(3) D-Fructose 6-phosphate => D-Fructose 1,6-bisphosphate. ATP + D-Fructose 6-phosphate <=> ADP + D-Fructose 1,6-bisphosphate (R00756, EC 2.7.1.11). Catalysed by 6-phosphofructokinase 1: JG540_07580; ATP-dependent phosphofructokinase / diphosphate-dependent phosphofructokinase: JG540_05285.
(4) D-Fructose 1,6-bisphosphate <=> D-Glyceraldehyde 3-phosphate. D-Fructose 1,6-bisphosphate <=> Glycerone phosphate + D-Glyceraldehyde 3-phosphate (R01068, EC 4.1.2.13). Catalysed by fructose-bisphosphate aldolase, class I: JG540_01005; fructose-bisphosphate aldolase, class II: fbaA (JG540_01400), JG540_06380.

Further reactions
Glycine => L-Serine. 5,10-Methylenetetrahydrofolate + Glycine + H2O <=> Tetrahydrofolate + L-Serine (R00945, EC 2.1.2.1). Catalysed by glycine hydroxymethyltransferase: JG540_03050.
2-Phospho-D-glycerate <=> Phosphoenolpyruvate. 2-Phospho-D-glycerate <=> Phosphoenolpyruvate + H2O (R00658, EC 4.2.1.11). Catalysed by enolase 1/2/3: eno (JG540_08815).
Oxaloacetate => (S)-Malate. (S)-Malate + NAD+ <=> Oxaloacetate + NADH + H+ (R00342, EC 1.1.1.37). Catalysed by malate dehydrogenase: JG540_07535.
Acetate <=> Acetyl phosphate. ATP + Acetate <=> ADP + Acetyl phosphate (R00315, EC 2.7.2.1). Catalysed by acetate kinase: JG540_02720.
Acetyl phosphate <=> Acetyl-CoA. Acetyl-CoA + Orthophosphate <=> CoA + Acetyl phosphate (R00230, EC 2.3.1.8). Catalysed by phosphate acetyltransferase: pta (JG540_02725).
(2R)-3-Sulfolactate => 3-Sulfopyruvate. (2R)-3-Sulfolactate + NAD+ <=> 3-Sulfopyruvate + NADH + H+ (R07136, EC 1.1.1.37). Catalysed by malate dehydrogenase: JG540_07535.
L-Serine => 5,10-Methylenetetrahydromethanopterin. L-Serine + 5,6,7,8-Tetrahydromethanopterin <=> 5,10-Methylenetetrahydromethanopterin + Glycine + H2O (R09099, EC 2.1.2.1). Catalysed by glycine hydroxymethyltransferase: JG540_03050.
2-Phospho-D-glycerate <=> 3-Phospho-D-glycerate (R01518, EC 5.4.2.11). Catalysed by 2,3-bisphosphoglycerate-dependent phosphoglycerate mutase: JG540_09215.

Modules complete in this genome
Serine biosynthesis, glycerate-3P => serine (M00020)
